# Nucleotide metabolism > purines > extracellular ATP > ATP exporter (ANT1)

Organism: Tripterygium wilfordii
Source: MapMan bin assignment (PLAZA 5.0)

Genes assigned to this bin (1):
- TWI32G0416

Identifier: 6.1.6.1
Parent bin: Nucleotide metabolism > purines > extracellular ATP
